Organism: Salmonella enterica subsp. enterica serovar Typhi. Proteins placed by automatic annotation (unreviewed entries).

Sub-pathway: acetyl-CoA from acetate
Step 2 of 2: phosphate acetyltransferase (EC 2.3.1.8). Genes: pta (t0526, Q8Z520)
  acetyl-CoA + phosphate = acetyl phosphate + CoA [RHEA:19521]

Pathway: acetyl-CoA biosynthesis (metabolic intermediate biosynthesis) in Salmonella enterica subsp. enterica serovar Typhi.
